Organism: Maribacter vaceletii. Proteins placed by automatic annotation (unreviewed entries).

Member: mannonate dehydratase (EC 4.2.1.8). Genes: CLV91_2765 (A0A495DTT6), uxuA (CLV91_2503, A0A495E6G4)
  D-mannonate = 2-dehydro-3-deoxy-D-gluconate + H2O [RHEA:20097]
Member: glucuronate isomerase (EC 5.3.1.12). Genes: uxaC (CLV91_2801, A0A495DTQ1), uxaC (CLV91_2502, A0A495E5Z9)
  aldehydo-D-galacturonate = keto-D-tagaturonate [RHEA:27702]
  D-glucuronate = D-fructuronate [RHEA:13049]

Pathway: pentose and glucuronate interconversion (carbohydrate metabolism) in Maribacter vaceletii.
